Organism: Ewingella americana ATCC 33852. Proteins placed by automatic annotation (unreviewed entries).

Sub-pathway: N-formimidoyl-L-glutamate from L-histidine
Step 1 of 3: histidine ammonia-lyase (EC 4.3.1.3). Genes: hutH (GEAM_1581, A0A085GEA7)
  L-histidine = trans-urocanate + NH4(+) [RHEA:21232]
Step 2 of 3: urocanate hydratase (EC 4.2.1.49). Genes: hutU (GEAM_1582, A0A085GEA8)
  4-imidazolone-5-propanoate = trans-urocanate + H2O [RHEA:13101]
Step 3 of 3: imidazolonepropionase (EC 3.5.2.7). Genes: hutI (GEAM_1577, A0A085GEA3)
  4-imidazolone-5-propanoate + H2O = N-formimidoyl-L-glutamate [RHEA:23660]

Pathway: L-histidine degradation into L-glutamate (amino-acid degradation) in Ewingella americana ATCC 33852.
